EMBL GEMs Mycobacterium rutilum DSM 45405: Citric Acid Cycle
Organism: Mycobacterium rutilum DSM 45405
14 reactions and 19 genes.
The model file names no subsystems; reactions are grouped by the subsystem or pathway that their identifiers have in BiGG, VMH, KEGG or MetaCyc, so a group may be only a fragment of its pathway.

- Coenzyme A + S Succinyldihydrolipoamide -> Succinyl-CoA + Dihydrolipoamide in the cytosol. Oxoglutarate dehydrogenase (dihydrolipoamide S-succinyltransferase) (EC 2.3.1.61), encoded by WP_083408348.1.
- ATP + Coenzyme A + Succinate <-> ADP + Phosphate + Succinyl-CoA in the cytosol. Succinyl-CoA synthetase (ADP-forming) (EC 6.2.1.5), encoded by WP_083407433.1 and WP_083407434.1.
- 2-Demethylmenaquinol 8 + Fumarate -> 2-Demethylmenaquinone 8 + Succinate in the cytosol. Fumarate reductase (EC 1.3.99.1), encoded by (WP_083406113.1 and WP_083410039.1 and WP_083410040.1 and WP_083410041.1) or (WP_083406114.1 and WP_083410039.1 and WP_083410040.1 and WP_083410041.1) or (WP_083410039.1 and WP_083410040.1 and WP_083410041.1 and WP_083410042.1).
- Fumarate + H2O <-> L-Malate in the cytosol. Fumarase (EC 4.2.1.2), encoded by WP_083407644.1.
- L-Malate + Nicotinamide adenine dinucleotide <-> H+ + Nicotinamide adenine dinucleotide - reduced + Oxaloacetate in the cytosol. Malate dehydrogenase (EC 1.1.1.37), encoded by WP_083407787.1.
- Acetyl-CoA + H2O + Oxaloacetate -> Citrate + Coenzyme A + H+ in the cytosol. Citrate synthase (EC 2.3.3.3), encoded by WP_083407309.1 or WP_083407313.1.
- Citrate <-> Isocitrate in the cytosol. Aconitase (EC 4.2.1.3), encoded by WP_083408999.1.
- Isocitrate + Nicotinamide adenine dinucleotide phosphate <-> 2-Oxoglutarate + CO2 + Nicotinamide adenine dinucleotide phosphate - reduced in the cytosol. Isocitrate dehydrogenase (NADP) (EC 1.1.1.42), encoded by WP_083410060.1.
- 2-Oxoglutarate + H+ -> CO2 + Succinic semialdehyde in the cytosol. 2 oxoglutarate decarboxylase (EC 4.1.1.71), encoded by WP_083407790.1.
- Citrate -> Acetate + Oxaloacetate in the cytosol. Citrate lyase (EC 4.1.3.6), encoded by WP_083408113.1.
- L-Malate + Ubiquinone-8 -> Oxaloacetate + Ubiquinol-8 in the cytosol. Malate dehydrogenase (ubiquinone 8 as acceptor), encoded by WP_083409352.1.
- L-Malate + Menaquinone 8 -> Menaquinol 8 + Oxaloacetate in the cytosol. Malate dehydrogenase (menaquinone 8 as acceptor), encoded by WP_083409352.1.
- Fumarate + Menaquinol 8 -> Menaquinone 8 + Succinate in the cytosol. Fumarate reductase, encoded by (WP_083406113.1 and WP_083410039.1 and WP_083410040.1 and WP_083410041.1) or (WP_083406114.1 and WP_083410039.1 and WP_083410040.1 and WP_083410041.1) or (WP_083410039.1 and WP_083410040.1 and WP_083410041.1 and WP_083410042.1).
- Flavin adenine dinucleotide reduced + Fumarate -> Flavin adenine dinucleotide oxidized + Succinate in the cytosol. Succinate dehydrogenase (EC 1.3.5.1), encoded by WP_083410068.1 or (WP_083406113.1 and WP_083410039.1 and WP_083410040.1 and WP_083410041.1) or (WP_083406114.1 and WP_083410039.1 and WP_083410040.1 and WP_083410041.1) or (WP_083410039.1 and WP_083410040.1 and WP_083410041.1 and WP_083410042.1).